Amino acids and related molecules in Leptolyngbya boryana dg5
Subsystem of EMBL GEMs Leptolyngbya boryana dg5, a genome-scale metabolic model of Leptolyngbya boryana dg5. It holds 4 reactions and 2 genes.
The model file names no subsystems; reactions are grouped by the subsystem or pathway that their identifiers have in BiGG, VMH, KEGG or MetaCyc, so a group may be only a fragment of its pathway.

reaction | equation | compartment | EC | gene rule | PMID
HIBD: 3 hydroxyisobutyrate dehydrogenase | Nicotinamide adenine dinucleotide + 3-Hydroxy-2-methylpropanoate → H+ + Nicotinamide adenine dinucleotide - reduced + 2R 2 Methyl 3 oxopropanoate | cytosol | - | - | -
MMSDHir: Methylmalonate semialdehyde dehydrogenase  acylating | Coenzyme A + Nicotinamide adenine dinucleotide + S Methylmalonate semialdehyde → CO2 + Nicotinamide adenine dinucleotide - reduced + Propanoyl-CoA | cytosol | - | WP_017286475.1 | -
METSR_S1: L methionine S oxide reductase  trdrd | Reduced thioredoxin + L Methionine S oxide → H2O + L-Methionine + Oxidized thioredoxin | cytosol | 1.8.4.13, 1.8.4.14 | WP_081614707.1 | -
METSR_S2: L methionine S oxide reductase  H2O2 | Hydrogen peroxide + L-Methionine → H2O + L Methionine S oxide | cytosol | - | WP_081614707.1 | -

Genes: WP_081614707.1, WP_017286475.1